Organism: Pseudomonas oryzae. Proteins placed by automatic annotation (unreviewed entries).

Sub-pathway: protein N(6)-(lipoyl)lysine from octanoyl-[acyl-carrier-protein]
Step 1 of 2: lipoyl(octanoyl) transferase (EC 2.3.1.181). Genes: lipB (SAMN05216221_2770, A0A1H1VH07)
  octanoyl-[ACP] + L-lysyl-[protein] = N(6)-octanoyl-L-lysyl-[protein] + holo-[ACP] + H(+) [RHEA:17665]
Step 2 of 2: lipoyl synthase (EC 2.8.1.8). Genes: lipA (SAMN05216221_2769, A0A1H1VIU8)
  [[Fe-S] cluster scaffold protein carrying a second [4Fe-4S](2+) cluster] + N(6)-octanoyl-L-lysyl-[protein] + 2 oxidized [2Fe-2S]-[ferredoxin] + 2 S-adenosyl-L-methionine + 4 H(+) = [[Fe-S] cluster scaffold protein] + N(6)-[(R)-dihydrolipoyl]-L-lysyl-[protein] + 4 Fe(3+) + 2 hydrogen sulfide + 2 5'-deoxyadenosine + 2 L-methionine + 2 reduced [2Fe-2S]-[ferredoxin] [RHEA:16585]

Pathway: protein lipoylation via endogenous pathway (protein modification) in Pseudomonas oryzae.
